Clusters of the STRING functional association network
Organism: [Clostridium] scindens ATCC 35704

Mixed, incl. Glycine/sarcosine/betaine reductase component B subunits, and Oxidoreductase activity, acting on X-H and Y-H to form an X-Y bond: EDS07538.1, prdA, EDS06614.1, prdA_2, prdA_3, EDS06618.1, prdB, EDS06620.1, prdA-2, rnfC-2, EDS06623.1, prdA_5, prdA_6
Glycine/sarcosine/betaine reductase component B subunits, and RnfC Barrel sandwich hybrid domain: prdA_2, prdA_3, EDS06618.1, EDS06620.1, rnfC-2
Glycine/sarcosine/betaine reductase component B subunits, and Oligopeptide transport: EDS07538.1, prdA, EDS06614.1, prdA_5, prdA_6
Mostly uncharacterized, incl. Uroporphyrinogen decarboxylase (URO-D), and Cyclic nucleotide-binding domain: EDS08556.1, EDS08557.1, EDS08558.1, EDS08559.1, mta_3, EDS07706.1, EDS07707.1, EDS07709.1, EDS07710.1, yxlF_9, EDS07712.1, LplA, EDS07714.1, EDS06817.1, EDS06818.1, yhdN_1, HemE_1, nqrF, hemE_2, metH_1, EDS06552.1, hemE_3, metH_2, yjiA, psuG, EDS06557.1, draG_1, EDS06187.1, EDS05840.1, EDS05841.1, putR, EDS05843.1, EDS05844.1, hcp, EDS05850.1, hemE_4, EDS05852.1, EDS05493.1, EDS05356.1, ssuB, EDS05358.1, EDS05359.1, EDS05360.1, cmpB, EDS05362.1, tauA, EDS04860.1, EDS04861.1
Mostly uncharacterized, incl. Uroporphyrinogen decarboxylase (URO-D), and Cyclic nucleotide-binding domain: EDS08556.1, EDS08557.1, EDS08558.1, EDS08559.1, mta_3, EDS07706.1, EDS07707.1, EDS07709.1, EDS07710.1, yxlF_9, EDS07712.1, LplA, EDS07714.1, EDS06817.1, EDS06818.1, yhdN_1, HemE_1, nqrF, hemE_2, metH_1, EDS06552.1, hemE_3, metH_2, yjiA, psuG, EDS06557.1, draG_1, EDS06187.1, hcp, EDS05850.1, hemE_4, EDS05852.1, EDS05493.1, EDS05356.1, ssuB, EDS05358.1, EDS05359.1, EDS05360.1, cmpB, EDS05362.1, tauA, EDS04860.1, EDS04861.1
Mixed, incl. Uroporphyrinogen decarboxylase (URO-D), and Cyclic nucleotide-binding domain: EDS08556.1, EDS08557.1, EDS08558.1, EDS08559.1, mta_3, EDS07706.1, EDS07707.1, EDS07709.1, EDS07710.1, yxlF_9, EDS07712.1, LplA, EDS07714.1, HemE_1, nqrF, hemE_2, metH_1, EDS06552.1, hemE_3, metH_2, yjiA, psuG, EDS06557.1, draG_1, EDS06187.1, hcp, EDS05850.1, hemE_4, EDS05852.1, EDS05356.1, ssuB, EDS05358.1, EDS05359.1, EDS05360.1, cmpB, EDS05362.1, tauA
Mixed, incl. Uroporphyrinogen decarboxylase (URO-D), and Cyclic nucleotide-binding domain: EDS08556.1, EDS08557.1, EDS08558.1, EDS08559.1, mta_3, EDS07706.1, EDS07707.1, HemE_1, nqrF, hemE_2, metH_1, EDS06552.1, hemE_3, metH_2, yjiA, psuG, EDS06557.1, draG_1, EDS06187.1, hcp, EDS05850.1, hemE_4, EDS05852.1, EDS05356.1, ssuB, EDS05358.1, EDS05359.1, EDS05360.1, cmpB, EDS05362.1, tauA
Mixed, incl. Uroporphyrinogen decarboxylase (URO-D), and Methanogenesis: EDS08556.1, EDS08557.1, EDS08558.1, EDS08559.1, mta_3, HemE_1, nqrF, hemE_2, metH_1, EDS06552.1, hemE_3, metH_2, yjiA, psuG, EDS06557.1, draG_1, EDS06187.1, EDS05356.1, ssuB, EDS05358.1, EDS05359.1, EDS05360.1, cmpB, EDS05362.1, tauA
Mixed, incl. Uroporphyrinogen decarboxylase (URO-D), and Methanogenesis: HemE_1, nqrF, hemE_2, metH_1, EDS06552.1, hemE_3, metH_2, yjiA, psuG, EDS06557.1, draG_1, EDS06187.1, EDS05356.1, ssuB, EDS05358.1, EDS05359.1, EDS05360.1, cmpB, EDS05362.1, tauA
Mixed, incl. Uroporphyrinogen decarboxylase (URO-D), and Methanogenesis: HemE_1, nqrF, hemE_2, metH_1, EDS06552.1, hemE_3, metH_2, yjiA, psuG, EDS06557.1, draG_1
Protein folding, and ATP-dependent peptidase activity: groS, groL, HtpG_2, clpP-2, dnaJ_1, hrcA, grpE, dnaK, dnaJ, dnaJ_3, mecB, clpB, hflB-2, YraA_1, EDS05091.1, clpP-4, clpX, lon, ysxC, ytvI, EDS05098.1, clpX-2, htpG_1, EDS04883.1, clpC
Methanogenesis, and Uroporphyrinogen decarboxylase (URO-D): nqrF, hemE_2, metH_1, EDS06552.1, metH_2
Protein folding, and Peptidase M41: groS, groL, HtpG_2, clpP-2, dnaJ_1, hrcA, grpE, dnaK, dnaJ, dnaJ_3, mecB, clpB, hflB-2, clpX-2, htpG_1, EDS04883.1, clpC
Mixed, incl. DsrEFH-like, and NMT1/THI5 like: EDS06187.1, EDS05356.1, ssuB, EDS05358.1, EDS05359.1, cmpB, tauA
Bacterial PH domain, and TipAS antibiotic-recognition domain: EDS08556.1, EDS08557.1, EDS08558.1, EDS08559.1, mta_3
Protein folding: groS, groL, HtpG_2, dnaJ_1, hrcA, grpE, dnaK, dnaJ, dnaJ_3, htpG_1, clpC
Mixed, incl. Crp-like helix-turn-helix domain, and Response to hydrogen peroxide: EDS07706.1, EDS07707.1, hcp, EDS05850.1, hemE_4, EDS05852.1
Mixed, incl. Protein lipoylation, and ABC-2 family transporter protein: EDS07709.1, EDS07710.1, yxlF_9, EDS07712.1, LplA, EDS07714.1
Stress response, and Protein folding chaperone: groS, groL, hrcA, grpE, dnaK, dnaJ
Mixed, incl. Lactate oxidation, and Purine catabolism PurC-like domain: EDS05840.1, EDS05841.1, putR, EDS05843.1, EDS05844.1
Mixed, incl. Oxidoreductase activity, acting on X-H and Y-H to form an X-Y bond, and Selenocompound metabolism: trxA, EDS08450.1, EDS08451.1, yvbK_2, EDS08453.1, plsX-2, grdC, grdA1, grdA, trxA_3, trxB, EDS08460.1, grdB, grdE, EDS08463.1, agcS, EDS08465.1, trxB_1, trxB-2, EDS07135.1, HemE_5, EDS07137.1, metI, metN, metQ, EDS07141.1, GrdE_1, EDS07143.1, grdB_1, YhdG_2, sorC, EDS06625.1, EDS06626.1, EDS06627.1, cysL_2, selB, selA, selD, yedF, ycdX_1, EDS06635.1, EDS06128.1, EDS06129.1, hgdC, fldC_1, EDS06132.1, proX_2, EDS05700.1, fldC_2, sufS_2, EDS05703.1, EDS05704.1, fldC_3
Mixed, incl. Oxidoreductase activity, acting on X-H and Y-H to form an X-Y bond, and Redox-active center: trxA, EDS08450.1, EDS08451.1, yvbK_2, EDS08453.1, plsX-2, grdC, grdA1, grdA, trxA_3, trxB, EDS08460.1, grdB, grdE, EDS08463.1, agcS, EDS08465.1, trxB_1, trxB-2, EDS07135.1, HemE_5, EDS07137.1, metI, metN, metQ, EDS07141.1, GrdE_1, EDS07143.1, grdB_1, YhdG_2, sorC
Mixed, incl. Oxidoreductase activity, acting on X-H and Y-H to form an X-Y bond, and Redox-active center: trxA, EDS08450.1, EDS08451.1, yvbK_2, EDS08453.1, plsX-2, grdC, grdA1, grdA, trxA_3, trxB, EDS08460.1, grdB, grdE, EDS08463.1, agcS, EDS08465.1, trxB_1, trxB-2, GrdE_1, EDS07143.1, grdB_1
Mixed, incl. Oxidoreductase activity, acting on X-H and Y-H to form an X-Y bond, and Response to superoxide: trxA, plsX-2, grdC, grdA1, grdA, trxA_3, trxB, EDS08460.1, grdB, grdE, EDS08463.1, trxB_1, trxB-2, GrdE_1, EDS07143.1, grdB_1
Mixed, incl. Glycine reductase activity, and Fatty acid synthesis PlsX protein: plsX-2, grdC, grdA1, grdA, EDS08460.1, grdB, grdE, EDS08463.1
Thioredoxin reductase, and Thioredoxin: trxA, trxA_3, trxB, trxB_1, trxB-2
Mixed, incl. Methionine transport, and Uroporphyrinogen decarboxylase (URO-D): HemE_5, EDS07137.1, metI, metN, metQ
Mixed, incl. Anaerobic glutamate catabolic process, and TusA-like domain: EDS06625.1, EDS06626.1, EDS06627.1, cysL_2, selB, selA, selD, yedF, ycdX_1, EDS06635.1, EDS06128.1, EDS06129.1, hgdC, fldC_1, EDS06132.1, proX_2, EDS05700.1, fldC_2, sufS_2, EDS05703.1, EDS05704.1, fldC_3
Mixed, incl. TusA-like domain, and Translational readthrough: EDS06625.1, EDS06626.1, EDS06627.1, cysL_2, selB, selA, selD, yedF, ycdX_1, EDS06635.1, proX_2, EDS05700.1, fldC_2, sufS_2, EDS05703.1, EDS05704.1, fldC_3
Mixed, incl. TusA-like domain, and Translational readthrough: EDS06625.1, EDS06626.1, EDS06627.1, cysL_2, selB, selA, selD, yedF, ycdX_1, EDS06635.1
Translational readthrough, and DsrEFH-like: cysL_2, selB, selA, selD, yedF
Mixed, incl. Cys/Met metabolism PLP-dependent enzyme, and Putative Se/S carrier protein-like: proX_2, EDS05700.1, fldC_2, sufS_2, EDS05703.1, EDS05704.1
Anaerobic glutamate catabolic process, and SnoaL-like domain: EDS06128.1, EDS06129.1, hgdC, fldC_1, EDS06132.1
Two-component regulatory system, and Signal transduction histidine kinase-related protein, C-terminal: EDS08760.1, EDS08761.1, EDS08762.1, EDS08763.1, ResE_9, walR_10, EDS08766.1, walR_7, CreC, PhoP_5, EDS08344.1, EDS08345.1, yxlF_8, srrA_1, resE_4, walR_5, SenX3, sphR_1, saeR, resE_5, yhaO, recF_3, zraS_1, walR_2, EDS06081.1, tlpA_2, YccM_3, zraS_2, sphR_2, walK_1, phoP_3, srrA_2, phoR_2, WalK_4, walR_8, cseB, phoR_5, baeS, regX3_1, mta_2, EDS04978.1, kdpE_2, kdpD_2, phoR_4, mprA_1, MprB, WalR_3, phoP_4, cssS_1, srrA_3, resE_6
Two-component regulatory system, and Signal transduction histidine kinase-related protein, C-terminal: walR_7, CreC, PhoP_5, EDS08344.1, EDS08345.1, yxlF_8, srrA_1, resE_4, walR_5, SenX3, sphR_1, saeR, resE_5, yhaO, recF_3, zraS_1, walR_2, EDS06081.1, tlpA_2, YccM_3, zraS_2, sphR_2, walK_1, phoP_3, srrA_2, phoR_2, WalK_4, walR_8, cseB, phoR_5, baeS, regX3_1, mta_2, EDS04978.1, kdpE_2, kdpD_2, phoR_4, mprA_1, MprB, WalR_3, phoP_4, cssS_1, srrA_3, resE_6
Two-component regulatory system, and Signal transduction histidine kinase-related protein, C-terminal: walR_7, CreC, PhoP_5, EDS08344.1, EDS08345.1, yxlF_8, srrA_1, resE_4, walR_5, SenX3, sphR_1, saeR, resE_5, yhaO, recF_3, zraS_1, walR_2, walK_1, phoP_3, srrA_2, phoR_2, WalK_4, walR_8, cseB, phoR_5, baeS, regX3_1, mta_2, EDS04978.1, kdpE_2, kdpD_2, phoR_4, mprA_1, MprB, WalR_3, phoP_4, cssS_1, srrA_3, resE_6
Two-component regulatory system, and Histidine kinase domain: walR_7, CreC, PhoP_5, EDS08344.1, EDS08345.1, yxlF_8, srrA_1, resE_4, walR_5, SenX3, sphR_1, zraS_1, walR_2, walK_1, phoP_3, srrA_2, phoR_2, WalK_4, walR_8, cseB, phoR_5, kdpE_2, kdpD_2, phoR_4, mprA_1, MprB, WalR_3, phoP_4, cssS_1, srrA_3, resE_6
Two-component regulatory system, and Signal transduction histidine kinase-related protein, C-terminal: walR_7, srrA_1, resE_4, walR_5, zraS_1, walR_2, walK_1, phoP_3, srrA_2, phoR_2, WalK_4, walR_8, cseB, phoR_5, kdpE_2, kdpD_2, phoR_4, mprA_1, MprB, WalR_3, srrA_3, resE_6
Two-component regulatory system: srrA_1, resE_4, zraS_1, walR_2, walK_1, phoP_3, srrA_2, phoR_2, WalK_4, walR_8, cseB, phoR_5, srrA_3, resE_6
Vancomycin resistance, and HAMP domain: walK_1, phoP_3, WalK_4, walR_8, cseB, phoR_5
